2093857.46 (emmamglass/ProbioticsAndWomensHealth): Limonene and pinene degradation
Organism: Dysosmobacter welbionis
4 reactions and 5 genes.
The model file names no subsystems; reactions are grouped by the subsystem or pathway that their identifiers have in BiGG, VMH, KEGG or MetaCyc, so a group may be only a fragment of its pathway.
The model names genes by KEGG entries, such as lmoi:VV02_08280. These are probably homologs, not this organism's own genes.

1. 4-isopropenyl-7-methyloxepan-2-one lactonohydrolase (rxn14136_c), EC 3.1.1.83
   (4S,7R)-4-Isopropenyl-7-methyl-2-oxo-oxepanone + H2O -> (3S)-6-Hydroxy-3-isopropenyl-heptanoate + H+  (cytosol)
   Genes: lmoi:VV02_08280 or kphy:AOZ06_24390

2. cis-2-Methyl-5-isopropylhexa-2,5-dienoyl-CoA hydro-lyase (rxn04274_c), EC 4.2.1.17
   cis-2-Methyl-5-isopropylhexa-2,5-dienoyl-CoA + H2O <-> 3-Hydroxy-2,6-dimethyl-5-methylene-heptanoyl-CoA  (cytosol)
   Genes: paut:Pdca_29250 or actw:F7P10_39390

3. trans-2-Methyl-5-isopropylhexa-2,5-dienoyl-CoA hydro-lyase (rxn04275_c), EC 4.2.1.17
   trans-2-Methyl-5-isopropylhexa-2,5-dienoyl-CoA + H2O <-> 3-Hydroxy-2,6-dimethyl-5-methylene-heptanoyl-CoA  (cytosol)
   Genes: paut:Pdca_29250 or actw:F7P10_39390

4. Perillyl-alcohol:NAD+ oxidoreductase (rxn02772_c), EC 1.1.1.144
   Perillyl alcohol + NAD <-> Perillaldehyde + NADH + H+  (cytosol)
   Genes: ag:AAC25032

Genes: lmoi:VV02_08280, kphy:AOZ06_24390, paut:Pdca_29250, actw:F7P10_39390, ag:AAC25032